Fe-Mo cofactor biosynthesis in Leadbettera azotonutricia ZAS-9

Class: Cofactor biosynthesis. Proteins placed by automatic annotation (unreviewed entries).

Other members. Genes: TREAZ_3221 (F5Y9P9), nifE (TREAZ_3219, F5Y9Q1), TREAZ_1489 (F5YEM2)
